MapMan bin: Enzyme classification > EC_1 oxidoreductases > EC_1.11 oxidoreductase acting on peroxide as acceptor
Species: Zea mays
Database: MapMan bin assignment (MapMan store resource 537)
Identifier: 50.1.11
Parent bin: Enzyme classification > EC_1 oxidoreductases

Genes assigned to this bin (12):
- LOC100193965 (uncharacterized LOC100193965)
- LOC103634427 (L-ascorbate peroxidase 1, cytosolic)
- LOC103639279 (L-ascorbate peroxidase 1, cytosolic)
- LOC103656053 (ascorbate peroxidase pseudogene)
- LOC115066718 (ascorbate-peroxidase pseudogene)
- Zm00001d007569
- Zm00001d008414
- Zm00001d020786
- Zm00001d030685
- Zm00001d038867
- Zm00001d041939
- Zm00001d051769
